EMBL GEMs Pontibacillus halophilus JSM 076056 DSM 19796: Lysine biosynthesis
Organism: Pontibacillus halophilus JSM 076056 DSM 19796
3 reactions and 2 genes.
The model file names no subsystems; reactions are grouped by the subsystem or pathway that their identifiers have in BiGG, VMH, KEGG or MetaCyc, so a group may be only a fragment of its pathway.

- Acetyl-CoA + H2O + 2,3,4,5-Tetrahydrodipicolinate → Coenzyme A + N-Acetyl-L-2-amino-6-oxopimelate in the cytosol. L-2,3,4,5-tetrahydrodipicolinate N2-acetyltransferase (EC 2.3.1.89), encoded by WP_026799995.1.
- L-Glutamate + N-Acetyl-L-2-amino-6-oxopimelate ⇌ 2-Oxoglutarate + N6-Acetyl-LL-2,6-diaminoheptanedioate in the cytosol. E N-acetyl-L,L-diaminopimelate aminotransferase (EC 2.6.1.-), encoded by WP_036769651.1.
- H2O + N6-Acetyl-LL-2,6-diaminoheptanedioate ⇌ LL-2,6-Diaminoheptanedioate + Acetate in the cytosol. N-acetyl-L,L-diaminopimelate deacetylase (EC 3.5.1.47), no gene assigned.

Genes: WP_036769651.1, WP_026799995.1